Non-homologous end-joining - Streptomyces argyrophylli
KEGG pathway sarg03450
Organism: Streptomyces argyrophylli (Prokaryotes > Bacteria > Actinomycetota > Streptomyces)
Projected from a reference pathway through KEGG orthologs, so not all of it need apply to this organism.
Class: Genetic Information Processing > Replication and repair

Nonhomologous end joining (NHEJ) eliminates DNA double-strand breaks (DSBs) by direct ligation. NHEJ involves binding of the KU heterodimer to double-stranded DNA ends, recruitment of DNA-PKcs (MRX complex in yeast), processing of ends, and recruitment of the DNA ligase IV (LIG4)-XRCC4 complex, which brings about ligation. A recent study shows that bacteria accomplish NHEJ using just two proteins (Ku and DNA ligase), whereas eukaryotes require many factors. NHEJ repairs DSBs at all stages of the cell cycle, bringing about the ligation of two DNA DSBs without the need for sequence homology, and so is error-prone.

Genes:
- HKX69_11120: Ku protein [K10979]
- HKX69_34430: Ku protein [K10979]
- HKX69_05445: ATP-dependent DNA ligase [K01971; EC 6.5.1.1]
- HKX69_11125: ATP-dependent DNA ligase [K01971; EC 6.5.1.1]
- HKX69_32435: ATP-dependent DNA ligase [K01971; EC 6.5.1.1]
